Organism: Paracoccus haeundaensis. Proteins placed by automatic annotation (unreviewed entries).

Sub-pathway: GMP from XMP (L-Gln route)
Step 1 of 1: GMP synthase (glutamine-hydrolyzing) (EC 6.3.5.2). Genes: guaA (FHD67_06460, A0A5C4R8D8)
  XMP + L-glutamine + ATP + H2O = GMP + L-glutamate + AMP + diphosphate + 2 H(+) [RHEA:11680]

Pathway: GMP biosynthesis (purine metabolism) in Paracoccus haeundaensis.
